Organism: Zoysia pacifica
Source: PlantRegMap (part 6 of 15)

Genes with the motif in their promoter, continued:
Zpz_sc00530.1.g00320.1.sm.mk, Zpz_sc00530.1.g00330.1.sm.mkhc, Zpz_sc00531.1.g00040.1.am.mk, Zpz_sc00531.1.g00200.1.sm.mkhc, Zpz_sc00532.1.g00100.1.sm.mkhc, Zpz_sc00532.1.g00230.1.sm.mkhc, Zpz_sc00532.1.g00260.1.sm.mk, Zpz_sc00532.1.g00280.1.sm.mkhc, Zpz_sc00532.1.g00400.1.sm.mk, Zpz_sc00533.1.g00060.1.am.mkhc, Zpz_sc00533.1.g00070.1.sm.mk, Zpz_sc00533.1.g00080.1.am.mkhc, Zpz_sc00533.1.g00100.1.am.mk, Zpz_sc00533.1.g00110.1.am.mk, Zpz_sc00533.1.g00120.1.am.mk, Zpz_sc00533.1.g00140.1.sm.mkhc, Zpz_sc00533.1.g00150.1.sm.mk, Zpz_sc00533.1.g00310.1.sm.mkhc, Zpz_sc00533.1.g00320.1.am.mk, Zpz_sc00534.1.g00070.1.am.mk, Zpz_sc00534.1.g00120.1.sm.mkhc, Zpz_sc00534.1.g00170.1.sm.mkhc, Zpz_sc00534.1.g00210.1.sm.mk, Zpz_sc00535.1.g00030.1.sm.mkhc, Zpz_sc00535.1.g00100.1.am.mk,
Zpz_sc00535.1.g00140.1.am.mk, Zpz_sc00535.1.g00150.1.sm.mk, Zpz_sc00535.1.g00240.1.sm.mkhc, Zpz_sc00535.1.g00280.1.am.mk, Zpz_sc00535.1.g00350.1.sm.mk, Zpz_sc00535.1.g00430.1.sm.mkhc, Zpz_sc00537.1.g00030.1.sm.mk, Zpz_sc00537.1.g00040.1.sm.mk, Zpz_sc00537.1.g00180.1.sm.mkhc, Zpz_sc00537.1.g00220.1.am.mkhc, Zpz_sc00538.1.g00020.1.am.mkhc, Zpz_sc00538.1.g00110.1.sm.mk, Zpz_sc00539.1.g00010.1.sm.mk, Zpz_sc00539.1.g00040.1.am.mk, Zpz_sc00539.1.g00050.1.am.mk, Zpz_sc00539.1.g00060.1.am.mk, Zpz_sc00539.1.g00100.1.am.mk, Zpz_sc00539.1.g00140.1.sm.mkhc, Zpz_sc00539.1.g00240.1.sm.mk, Zpz_sc00539.1.g00270.1.sm.mk, Zpz_sc00539.1.g00280.1.am.mk, Zpz_sc00539.1.g00290.1.am.mk, Zpz_sc00539.1.g00330.1.am.mk, Zpz_sc00539.1.g00350.1.am.mkhc, Zpz_sc00541.1.g00100.1.sm.mkhc,
Zpz_sc00541.1.g00160.1.am.mk, Zpz_sc00542.1.g00040.1.sm.mkhc, Zpz_sc00542.1.g00090.1.am.mkhc, Zpz_sc00543.1.g00050.1.sm.mkhc, Zpz_sc00543.1.g00130.1.am.mk, Zpz_sc00544.1.g00060.1.sm.mkhc, Zpz_sc00544.1.g00100.1.sm.mkhc, Zpz_sc00544.1.g00140.1.am.mk, Zpz_sc00544.1.g00180.1.am.mk, Zpz_sc00545.1.g00020.1.am.mkhc, Zpz_sc00545.1.g00050.1.sm.mkhc, Zpz_sc00545.1.g00090.1.sm.mk, Zpz_sc00545.1.g00110.1.sm.mk, Zpz_sc00545.1.g00130.1.sm.mk, Zpz_sc00545.1.g00150.1.am.mkhc, Zpz_sc00546.1.g00020.1.am.mk, Zpz_sc00546.1.g00060.1.am.mkhc, Zpz_sc00546.1.g00070.1.am.mk, Zpz_sc00546.1.g00210.1.sm.mk, Zpz_sc00546.1.g00220.1.sm.mkhc, Zpz_sc00546.1.g00310.1.sm.mk, Zpz_sc00547.1.g00020.1.am.mk, Zpz_sc00547.1.g00120.1.am.mk, Zpz_sc00547.1.g00190.1.sm.mk, Zpz_sc00547.1.g00210.1.am.mk,
Zpz_sc00547.1.g00220.1.sm.mkhc, Zpz_sc00547.1.g00260.1.am.mk, Zpz_sc00548.1.g00040.1.sm.mk, Zpz_sc00548.1.g00060.1.sm.mkhc, Zpz_sc00548.1.g00130.1.sm.mkhc, Zpz_sc00548.1.g00270.1.am.mk, Zpz_sc00549.1.g00030.1.am.mk, Zpz_sc00549.1.g00110.1.am.mk, Zpz_sc00549.1.g00120.1.am.mk, Zpz_sc00549.1.g00130.1.am.mk, Zpz_sc00549.1.g00140.1.am.mk, Zpz_sc00550.1.g00030.1.am.mkhc, Zpz_sc00550.1.g00050.1.sm.mkhc, Zpz_sc00550.1.g00160.1.sm.mk, Zpz_sc00550.1.g00170.1.sm.mkhc, Zpz_sc00550.1.g00290.1.sm.mk, Zpz_sc00550.1.g00370.1.sm.mk, Zpz_sc00550.1.g00380.1.am.mkhc, Zpz_sc00551.1.g00100.1.sm.mkhc, Zpz_sc00552.1.g00100.1.sm.mk, Zpz_sc00552.1.g00110.1.sm.mkhc, Zpz_sc00553.1.g00120.1.am.mk, Zpz_sc00553.1.g00130.1.am.mk, Zpz_sc00553.1.g00140.1.sm.mkhc, Zpz_sc00553.1.g00170.1.sm.mkhc,
Zpz_sc00553.1.g00190.1.am.mk, Zpz_sc00553.1.g00240.1.am.mk, Zpz_sc00553.1.g00250.1.sm.mk, Zpz_sc00553.1.g00300.1.sm.mkhc, Zpz_sc00553.1.g00340.1.am.mk, Zpz_sc00554.1.g00040.1.am.mk, Zpz_sc00554.1.g00140.1.am.mk, Zpz_sc00554.1.g00160.1.am.mk, Zpz_sc00554.1.g00210.1.am.mk, Zpz_sc00554.1.g00230.1.am.mk, Zpz_sc00554.1.g00280.1.am.mk, Zpz_sc00555.1.g00050.1.am.mk, Zpz_sc00555.1.g00100.1.sm.mkhc, Zpz_sc00555.1.g00120.1.am.mkhc, Zpz_sc00555.1.g00140.1.es.mkhc, Zpz_sc00555.1.g00160.1.am.mk, Zpz_sc00555.1.g00200.1.sm.mkhc, Zpz_sc00556.1.g00050.1.sm.mkhc, Zpz_sc00556.1.g00080.1.sm.mkhc, Zpz_sc00556.1.g00120.1.am.mk, Zpz_sc00556.1.g00150.1.sm.mkhc, Zpz_sc00556.1.g00170.1.sm.mk, Zpz_sc00556.1.g00180.1.sm.mk, Zpz_sc00556.1.g00190.1.sm.mkhc, Zpz_sc00556.1.g00210.1.am.mk,
Zpz_sc00556.1.g00230.1.am.mkhc, Zpz_sc00556.1.g00240.1.sm.mkhc, Zpz_sc00556.1.g00300.1.am.mk, Zpz_sc00557.1.g00080.1.sm.mkhc, Zpz_sc00557.1.g00090.1.am.mk, Zpz_sc00557.1.g00110.1.sm.mkhc, Zpz_sc00557.1.g00200.1.sm.mkhc, Zpz_sc00557.1.g00210.1.am.mk, Zpz_sc00557.1.g00220.1.am.mk, Zpz_sc00557.1.g00240.1.am.mk, Zpz_sc00557.1.g00250.1.sm.mk, Zpz_sc00558.1.g00060.1.sm.mkhc, Zpz_sc00558.1.g00070.1.am.mk, Zpz_sc00558.1.g00130.1.am.mk, Zpz_sc00558.1.g00140.1.am.mk, Zpz_sc00559.1.g00010.1.sm.mk, Zpz_sc00559.1.g00040.1.am.mk, Zpz_sc00559.1.g00090.1.am.mk, Zpz_sc00559.1.g00150.1.am.mk, Zpz_sc00559.1.g00180.1.sm.mkhc, Zpz_sc00559.1.g00190.1.sm.mkhc, Zpz_sc00559.1.g00270.1.am.mk, Zpz_sc00560.1.g00080.1.sm.mkhc, Zpz_sc00560.1.g00090.1.sm.mk, Zpz_sc00560.1.g00110.1.am.mk,
Zpz_sc00560.1.g00140.1.am.mk, Zpz_sc00560.1.g00150.1.sm.mk, Zpz_sc00560.1.g00170.1.am.mk, Zpz_sc00560.1.g00290.1.sm.mk, Zpz_sc00561.1.g00020.1.am.mk, Zpz_sc00561.1.g00170.1.am.mk, Zpz_sc00562.1.g00060.1.sm.mkhc, Zpz_sc00562.1.g00080.1.sm.mk, Zpz_sc00562.1.g00130.1.am.mk, Zpz_sc00562.1.g00220.1.sm.mkhc, Zpz_sc00562.1.g00280.1.sm.mkhc, Zpz_sc00563.1.g00030.1.am.mk, Zpz_sc00563.1.g00070.1.am.mk, Zpz_sc00563.1.g00110.1.am.mk, Zpz_sc00563.1.g00170.1.am.mk, Zpz_sc00563.1.g00180.1.sm.mkhc, Zpz_sc00563.1.g00190.1.sm.mkhc, Zpz_sc00563.1.g00300.1.sm.mkhc, Zpz_sc00563.1.g00330.1.es.mkhc, Zpz_sc00564.1.g00080.1.am.mk, Zpz_sc00564.1.g00150.1.am.mkhc, Zpz_sc00564.1.g00190.1.sm.mkhc, Zpz_sc00564.1.g00290.1.am.mk, Zpz_sc00564.1.g00360.1.sm.mkhc, Zpz_sc00564.1.g00380.1.am.mk,
Zpz_sc00565.1.g00040.1.sm.mkhc, Zpz_sc00565.1.g00130.1.am.mk, Zpz_sc00565.1.g00190.1.sm.mkhc, Zpz_sc00565.1.g00200.1.am.mk, Zpz_sc00565.1.g00240.1.am.mk, Zpz_sc00565.1.g00250.1.sm.mkhc, Zpz_sc00565.1.g00290.1.sm.mk, Zpz_sc00565.1.g00300.1.sm.mkhc, Zpz_sc00565.1.g00350.1.am.mk, Zpz_sc00565.1.g00360.1.sm.mk, Zpz_sc00565.1.g00420.1.sm.mk, Zpz_sc00565.1.g00430.1.am.mk, Zpz_sc00565.1.g00440.1.am.mk, Zpz_sc00567.1.g00120.1.sm.mk, Zpz_sc00567.1.g00140.1.sm.mkhc, Zpz_sc00568.1.g00010.1.am.mk, Zpz_sc00568.1.g00110.1.sm.mkhc, Zpz_sc00568.1.g00160.1.sm.mkhc, Zpz_sc00568.1.g00170.1.sm.mkhc, Zpz_sc00568.1.g00200.1.sm.mk, Zpz_sc00569.1.g00060.1.am.mk, Zpz_sc00569.1.g00080.1.am.mk, Zpz_sc00569.1.g00100.1.sm.mk, Zpz_sc00569.1.g00150.1.sm.mkhc, Zpz_sc00569.1.g00170.1.am.mk,
Zpz_sc00569.1.g00200.1.sm.mkhc, Zpz_sc00569.1.g00330.1.am.mk, Zpz_sc00569.1.g00370.1.es.mkhc, Zpz_sc00569.1.g00400.1.am.mkhc, Zpz_sc00570.1.g00040.1.sm.mk, Zpz_sc00570.1.g00050.1.am.mk, Zpz_sc00570.1.g00080.1.am.mk, Zpz_sc00573.1.g00010.1.am.mk, Zpz_sc00576.1.g00010.1.am.mk, Zpz_sc00576.1.g00060.1.sm.mkhc, Zpz_sc00576.1.g00140.1.sm.mkhc, Zpz_sc00576.1.g00160.1.sm.mkhc, Zpz_sc00576.1.g00170.1.sm.mk, Zpz_sc00576.1.g00200.1.sm.mk, Zpz_sc00578.1.g00020.1.sm.mk, Zpz_sc00578.1.g00060.1.sm.mkhc, Zpz_sc00578.1.g00070.1.sm.mkhc, Zpz_sc00578.1.g00130.1.am.mk, Zpz_sc00578.1.g00220.1.am.mk, Zpz_sc00578.1.g00260.1.sm.mk, Zpz_sc00578.1.g00270.1.sm.mkhc, Zpz_sc00579.1.g00040.1.sm.mk, Zpz_sc00579.1.g00050.1.am.mk, Zpz_sc00579.1.g00110.1.sm.mk, Zpz_sc00579.1.g00130.1.sm.mkhc,
Zpz_sc00579.1.g00140.1.sm.mkhc, Zpz_sc00579.1.g00200.1.sm.mkhc, Zpz_sc00579.1.g00260.1.am.mk, Zpz_sc00579.1.g00280.1.am.mk, Zpz_sc00579.1.g00290.1.am.mk, Zpz_sc00579.1.g00300.1.am.mk, Zpz_sc00579.1.g00320.1.am.mkhc, Zpz_sc00579.1.g00340.1.am.mk, Zpz_sc00579.1.g00380.1.am.mk, Zpz_sc00579.1.g00400.1.sm.mk, Zpz_sc00580.1.g00100.1.sm.mkhc, Zpz_sc00580.1.g00140.1.sm.mk, Zpz_sc00580.1.g00160.1.am.mkhc, Zpz_sc00580.1.g00260.1.sm.mkhc, Zpz_sc00580.1.g00270.1.sm.mk, Zpz_sc00581.1.g00020.1.sm.mkhc, Zpz_sc00581.1.g00040.1.am.mk, Zpz_sc00581.1.g00050.1.am.mk, Zpz_sc00581.1.g00090.1.am.mk, Zpz_sc00581.1.g00130.1.am.mk, Zpz_sc00581.1.g00160.1.am.mk, Zpz_sc00581.1.g00180.1.sm.mkhc, Zpz_sc00581.1.g00190.1.am.mk, Zpz_sc00581.1.g00200.1.sm.mkhc, Zpz_sc00581.1.g00210.1.sm.mk,
Zpz_sc00582.1.g00010.1.am.mkhc, Zpz_sc00582.1.g00030.1.am.mk, Zpz_sc00582.1.g00040.1.sm.mkhc, Zpz_sc00582.1.g00050.1.sm.mkhc, Zpz_sc00582.1.g00070.1.sm.mk, Zpz_sc00582.1.g00080.1.sm.mk, Zpz_sc00582.1.g00100.1.es.mkhc, Zpz_sc00582.1.g00110.1.am.mk, Zpz_sc00582.1.g00120.1.sm.mk, Zpz_sc00582.1.g00140.1.am.mk, Zpz_sc00583.1.g00030.1.sm.mk, Zpz_sc00584.1.g00010.1.sm.mkhc, Zpz_sc00584.1.g00140.1.sm.mkhc, Zpz_sc00584.1.g00340.1.am.mk, Zpz_sc00585.1.g00100.1.es.mkhc, Zpz_sc00585.1.g00120.1.am.mk, Zpz_sc00585.1.g00150.1.am.mk, Zpz_sc00585.1.g00210.1.am.mk, Zpz_sc00585.1.g00230.1.sm.mk, Zpz_sc00585.1.g00240.1.sm.mk, Zpz_sc00585.1.g00270.1.sm.mkhc, Zpz_sc00585.1.g00300.1.am.mk, Zpz_sc00586.1.g00020.1.sm.mkhc, Zpz_sc00586.1.g00030.1.sm.mkhc, Zpz_sc00586.1.g00070.1.sm.mkhc,
Zpz_sc00586.1.g00130.1.am.mk, Zpz_sc00586.1.g00170.1.am.mkhc, Zpz_sc00586.1.g00230.1.sm.mkhc, Zpz_sc00586.1.g00340.1.sm.mkhc, Zpz_sc00586.1.g00390.1.sm.mk, Zpz_sc00587.1.g00060.1.sm.mk, Zpz_sc00587.1.g00130.1.sm.mkhc, Zpz_sc00587.1.g00150.1.am.mkhc, Zpz_sc00587.1.g00180.1.am.mk, Zpz_sc00587.1.g00190.1.am.mk, Zpz_sc00587.1.g00210.1.sm.mk, Zpz_sc00587.1.g00220.1.am.mk, Zpz_sc00588.1.g00010.1.am.mk, Zpz_sc00588.1.g00060.1.sm.mk, Zpz_sc00588.1.g00070.1.am.mkhc, Zpz_sc00588.1.g00110.1.sm.mkhc, Zpz_sc00588.1.g00160.1.sm.mkhc, Zpz_sc00588.1.g00180.1.am.mk, Zpz_sc00588.1.g00230.1.am.mkhc, Zpz_sc00588.1.g00240.1.am.mk, Zpz_sc00588.1.g00330.1.am.mk, Zpz_sc00588.1.g00370.1.sm.mkhc, Zpz_sc00588.1.g00380.1.am.mk, Zpz_sc00589.1.g00020.1.sm.mkhc, Zpz_sc00589.1.g00030.1.am.mk,
Zpz_sc00589.1.g00070.1.am.mk, Zpz_sc00589.1.g00080.1.am.mk, Zpz_sc00589.1.g00150.1.am.mkhc, Zpz_sc00589.1.g00210.1.am.mk, Zpz_sc00590.1.g00110.1.sm.mkhc, Zpz_sc00590.1.g00170.1.es.mkhc, Zpz_sc00591.1.g00020.1.sm.mkhc, Zpz_sc00591.1.g00030.1.sm.mk, Zpz_sc00591.1.g00080.1.am.mk, Zpz_sc00591.1.g00210.1.sm.mkhc, Zpz_sc00591.1.g00220.1.am.mkhc, Zpz_sc00591.1.g00260.1.sm.mkhc, Zpz_sc00592.1.g00010.1.am.mk, Zpz_sc00592.1.g00060.1.sm.mk, Zpz_sc00592.1.g00080.1.sm.mkhc, Zpz_sc00592.1.g00140.1.am.mk, Zpz_sc00592.1.g00150.1.sm.mkhc, Zpz_sc00592.1.g00160.1.es.mkhc, Zpz_sc00592.1.g00170.1.sm.mk, Zpz_sc00592.1.g00180.1.sm.mk, Zpz_sc00593.1.g00020.1.sm.mk, Zpz_sc00593.1.g00090.1.sm.mk, Zpz_sc00593.1.g00110.1.am.mk, Zpz_sc00594.1.g00060.1.am.mk, Zpz_sc00595.1.g00020.1.sm.mk,
Zpz_sc00595.1.g00090.1.sm.mkhc, Zpz_sc00595.1.g00160.1.sm.mk, Zpz_sc00595.1.g00290.1.sm.mk, Zpz_sc00595.1.g00320.1.am.mk, Zpz_sc00595.1.g00330.1.sm.mk, Zpz_sc00596.1.g00060.1.am.mk, Zpz_sc00596.1.g00070.1.am.mk, Zpz_sc00596.1.g00180.1.sm.mkhc, Zpz_sc00596.1.g00270.1.sm.mk, Zpz_sc00596.1.g00290.1.sm.mkhc, Zpz_sc00596.1.g00300.1.am.mk, Zpz_sc00596.1.g00340.1.am.mkhc, Zpz_sc00597.1.g00050.1.am.mk, Zpz_sc00597.1.g00170.1.am.mk, Zpz_sc00598.1.g00010.1.am.mk, Zpz_sc00598.1.g00050.1.sm.mk, Zpz_sc00598.1.g00060.1.sm.mkhc, Zpz_sc00598.1.g00120.1.sm.mk, Zpz_sc00598.1.g00130.1.sm.mkhc, Zpz_sc00598.1.g00160.1.am.mk, Zpz_sc00598.1.g00200.1.am.mk, Zpz_sc00598.1.g00250.1.sm.mkhc, Zpz_sc00598.1.g00260.1.sm.mk, Zpz_sc00598.1.g00270.1.sm.mkhc, Zpz_sc00598.1.g00300.1.sm.mk,
Zpz_sc00599.1.g00010.1.am.mk, Zpz_sc00599.1.g00080.1.am.mk, Zpz_sc00602.1.g00020.1.sm.mkhc, Zpz_sc00603.1.g00030.1.sm.mk, Zpz_sc00603.1.g00060.1.sm.mk, Zpz_sc00603.1.g00080.1.sm.mkhc, Zpz_sc00604.1.g00010.1.sm.mk, Zpz_sc00604.1.g00040.1.sm.mk, Zpz_sc00604.1.g00060.1.sm.mk, Zpz_sc00604.1.g00180.1.am.mk, Zpz_sc00605.1.g00080.1.am.mk, Zpz_sc00605.1.g00100.1.am.mkhc, Zpz_sc00605.1.g00140.1.sm.mk, Zpz_sc00605.1.g00150.1.am.mk, Zpz_sc00606.1.g00040.1.sm.mk, Zpz_sc00606.1.g00060.1.am.mk, Zpz_sc00606.1.g00070.1.sm.mkhc, Zpz_sc00606.1.g00140.1.sm.mkhc, Zpz_sc00606.1.g00230.1.sm.mkhc, Zpz_sc00606.1.g00350.1.am.mk, Zpz_sc00607.1.g00070.1.sm.mk, Zpz_sc00607.1.g00080.1.sm.mk, Zpz_sc00607.1.g00090.1.sm.mkhc, Zpz_sc00607.1.g00120.1.sm.mkhc, Zpz_sc00607.1.g00170.1.am.mk,
Zpz_sc00607.1.g00190.1.am.mk, Zpz_sc00607.1.g00220.1.am.mk, Zpz_sc00607.1.g00270.1.am.mkhc, Zpz_sc00607.1.g00330.1.es.mkhc, Zpz_sc00608.1.g00020.1.sm.mkhc, Zpz_sc00608.1.g00080.1.sm.mkhc, Zpz_sc00608.1.g00150.1.sm.mk, Zpz_sc00608.1.g00170.1.am.mk, Zpz_sc00608.1.g00190.1.am.mk, Zpz_sc00609.1.g00050.1.sm.mkhc, Zpz_sc00609.1.g00060.1.am.mk, Zpz_sc00609.1.g00090.1.sm.mkhc, Zpz_sc00609.1.g00100.1.sm.mkhc, Zpz_sc00609.1.g00150.1.am.mk, Zpz_sc00609.1.g00240.1.sm.mk, Zpz_sc00609.1.g00250.1.sm.mk, Zpz_sc00609.1.g00290.1.am.mk, Zpz_sc00610.1.g00030.1.sm.mk, Zpz_sc00610.1.g00060.1.am.mkhc, Zpz_sc00610.1.g00080.1.am.mk, Zpz_sc00610.1.g00120.1.sm.mk, Zpz_sc00610.1.g00130.1.sm.mkhc, Zpz_sc00610.1.g00160.1.am.mk, Zpz_sc00610.1.g00170.1.am.mk, Zpz_sc00610.1.g00200.1.sm.mkhc,
Zpz_sc00610.1.g00210.1.sm.mk, Zpz_sc00610.1.g00250.1.am.mk, Zpz_sc00610.1.g00270.1.am.mkhc, Zpz_sc00610.1.g00300.1.sm.mk, Zpz_sc00613.1.g00070.1.sm.mkhc, Zpz_sc00614.1.g00050.1.am.mk, Zpz_sc00614.1.g00070.1.am.mk, Zpz_sc00614.1.g00210.1.am.mk, Zpz_sc00614.1.g00240.1.am.mk, Zpz_sc00614.1.g00250.1.am.mk, Zpz_sc00614.1.g00260.1.sm.mk, Zpz_sc00614.1.g00280.1.sm.mkhc, Zpz_sc00615.1.g00040.1.sm.mk, Zpz_sc00615.1.g00100.1.sm.mk, Zpz_sc00615.1.g00130.1.am.mk, Zpz_sc00615.1.g00150.1.am.mkhc, Zpz_sc00615.1.g00160.1.am.mk, Zpz_sc00616.1.g00040.1.am.mk, Zpz_sc00616.1.g00120.1.sm.mk, Zpz_sc00617.1.g00090.1.sm.mk, Zpz_sc00619.1.g00020.1.am.mk, Zpz_sc00619.1.g00030.1.sm.mkhc, Zpz_sc00619.1.g00080.1.am.mk, Zpz_sc00619.1.g00130.1.am.mk, Zpz_sc00620.1.g00020.1.am.mk,
Zpz_sc00620.1.g00030.1.am.mk, Zpz_sc00620.1.g00070.1.am.mk, Zpz_sc00620.1.g00100.1.sm.mk, Zpz_sc00621.1.g00020.1.sm.mkhc, Zpz_sc00621.1.g00030.1.sm.mk, Zpz_sc00621.1.g00040.1.sm.mkhc, Zpz_sc00621.1.g00050.1.sm.mk, Zpz_sc00621.1.g00070.1.sm.mkhc, Zpz_sc00621.1.g00120.1.am.mk, Zpz_sc00621.1.g00140.1.sm.mk, Zpz_sc00621.1.g00180.1.sm.mkhc, Zpz_sc00621.1.g00210.1.am.mk, Zpz_sc00621.1.g00320.1.sm.mkhc, Zpz_sc00622.1.g00030.1.am.mk, Zpz_sc00622.1.g00150.1.sm.mkhc, Zpz_sc00622.1.g00160.1.sm.mkhc, Zpz_sc00622.1.g00240.1.sm.mkhc, Zpz_sc00622.1.g00270.1.sm.mkhc, Zpz_sc00623.1.g00070.1.am.mk, Zpz_sc00623.1.g00110.1.am.mk, Zpz_sc00623.1.g00120.1.es.mkhc, Zpz_sc00623.1.g00150.1.am.mk, Zpz_sc00624.1.g00050.1.sm.mkhc, Zpz_sc00624.1.g00120.1.sm.mk, Zpz_sc00626.1.g00150.1.am.mk,
Zpz_sc00627.1.g00030.1.am.mk, Zpz_sc00627.1.g00110.1.sm.mkhc, Zpz_sc00627.1.g00210.1.sm.mk, Zpz_sc00627.1.g00240.1.am.mkhc, Zpz_sc00627.1.g00250.1.am.mk, Zpz_sc00627.1.g00260.1.sm.mkhc, Zpz_sc00627.1.g00280.1.am.mk, Zpz_sc00627.1.g00300.1.sm.mkhc, Zpz_sc00627.1.g00310.1.am.mk, Zpz_sc00627.1.g00340.1.sm.mkhc, Zpz_sc00627.1.g00410.1.sm.mkhc, Zpz_sc00628.1.g00060.1.am.mk, Zpz_sc00628.1.g00130.1.sm.mkhc, Zpz_sc00628.1.g00160.1.sm.mk, Zpz_sc00628.1.g00240.1.sm.mkhc, Zpz_sc00628.1.g00250.1.sm.mkhc, Zpz_sc00628.1.g00300.1.am.mk, Zpz_sc00628.1.g00350.1.am.mk, Zpz_sc00628.1.g00370.1.sm.mkhc, Zpz_sc00628.1.g00390.1.am.mk, Zpz_sc00628.1.g00400.1.am.mk, Zpz_sc00629.1.g00080.1.sm.mk, Zpz_sc00629.1.g00130.1.sm.mkhc, Zpz_sc00629.1.g00140.1.sm.mkhc, Zpz_sc00629.1.g00250.1.sm.mk,
Zpz_sc00629.1.g00290.1.am.mk, Zpz_sc00630.1.g00050.1.sm.mk, Zpz_sc00630.1.g00060.1.am.mk, Zpz_sc00630.1.g00080.1.sm.mkhc, Zpz_sc00630.1.g00120.1.sm.mk, Zpz_sc00631.1.g00010.1.sm.mkhc, Zpz_sc00631.1.g00060.1.am.mk, Zpz_sc00631.1.g00090.1.sm.mkhc, Zpz_sc00631.1.g00190.1.sm.mkhc, Zpz_sc00631.1.g00260.1.sm.mkhc, Zpz_sc00631.1.g00270.1.es.mkhc, Zpz_sc00631.1.g00300.1.sm.mkhc, Zpz_sc00632.1.g00070.1.am.mk, Zpz_sc00632.1.g00160.1.am.mk, Zpz_sc00632.1.g00170.1.am.mk, Zpz_sc00632.1.g00180.1.am.mk, Zpz_sc00632.1.g00190.1.sm.mk, Zpz_sc00632.1.g00240.1.am.mk, Zpz_sc00632.1.g00250.1.am.mk, Zpz_sc00632.1.g00310.1.sm.mk, Zpz_sc00632.1.g00320.1.sm.mk, Zpz_sc00632.1.g00350.1.am.mkhc, Zpz_sc00633.1.g00020.1.sm.mk, Zpz_sc00633.1.g00030.1.sm.mk, Zpz_sc00633.1.g00040.1.sm.mk,
Zpz_sc00633.1.g00090.1.sm.mk, Zpz_sc00633.1.g00200.1.am.mk, Zpz_sc00633.1.g00380.1.sm.mkhc, Zpz_sc00634.1.g00040.1.sm.mk, Zpz_sc00634.1.g00060.1.am.mk, Zpz_sc00634.1.g00070.1.am.mk, Zpz_sc00634.1.g00160.1.sm.mk, Zpz_sc00635.1.g00050.1.am.mk, Zpz_sc00635.1.g00060.1.am.mk, Zpz_sc00635.1.g00100.1.sm.mk, Zpz_sc00635.1.g00120.1.sm.mk, Zpz_sc00635.1.g00260.1.am.mk, Zpz_sc00635.1.g00280.1.sm.mk, Zpz_sc00636.1.g00010.1.sm.mkhc, Zpz_sc00636.1.g00020.1.sm.mk, Zpz_sc00636.1.g00060.1.am.mk, Zpz_sc00636.1.g00090.1.sm.mk, Zpz_sc00636.1.g00120.1.am.mk, Zpz_sc00636.1.g00160.1.sm.mkhc, Zpz_sc00636.1.g00230.1.am.mkhc, Zpz_sc00636.1.g00240.1.sm.mkhc, Zpz_sc00636.1.g00330.1.am.mk, Zpz_sc00637.1.g00030.1.am.mk, Zpz_sc00637.1.g00140.1.am.mkhc, Zpz_sc00638.1.g00050.1.sm.mk,
Zpz_sc00638.1.g00120.1.sm.mkhc, Zpz_sc00638.1.g00180.1.am.mk, Zpz_sc00638.1.g00210.1.am.mkhc, Zpz_sc00639.1.g00040.1.am.mk, Zpz_sc00643.1.g00070.1.am.mkhc, Zpz_sc00643.1.g00130.1.am.mk, Zpz_sc00644.1.g00110.1.sm.mkhc, Zpz_sc00644.1.g00130.1.am.mkhc, Zpz_sc00644.1.g00140.1.sm.mk, Zpz_sc00644.1.g00150.1.sm.mk, Zpz_sc00644.1.g00190.1.sm.mk, Zpz_sc00644.1.g00200.1.am.mkhc, Zpz_sc00644.1.g00240.1.sm.mkhc, Zpz_sc00644.1.g00250.1.sm.mkhc, Zpz_sc00644.1.g00310.1.sm.mk, Zpz_sc00644.1.g00340.1.am.mkhc, Zpz_sc00645.1.g00020.1.am.mk, Zpz_sc00645.1.g00090.1.am.mk, Zpz_sc00645.1.g00130.1.am.mk, Zpz_sc00645.1.g00170.1.am.mk, Zpz_sc00645.1.g00180.1.sm.mk, Zpz_sc00645.1.g00250.1.sm.mkhc, Zpz_sc00645.1.g00290.1.sm.mk, Zpz_sc00645.1.g00320.1.am.mk, Zpz_sc00645.1.g00340.1.am.mk,
Zpz_sc00646.1.g00100.1.am.mkhc, Zpz_sc00646.1.g00150.1.sm.mkhc, Zpz_sc00646.1.g00210.1.sm.mk, Zpz_sc00646.1.g00290.1.sm.mkhc, Zpz_sc00647.1.g00010.1.sm.mkhc, Zpz_sc00647.1.g00040.1.sm.mk, Zpz_sc00647.1.g00130.1.am.mk, Zpz_sc00647.1.g00140.1.sm.mk, Zpz_sc00647.1.g00150.1.am.mk, Zpz_sc00648.1.g00010.1.sm.mk, Zpz_sc00648.1.g00060.1.am.mk, Zpz_sc00648.1.g00120.1.am.mk, Zpz_sc00649.1.g00070.1.sm.mkhc, Zpz_sc00649.1.g00130.1.sm.mkhc, Zpz_sc00650.1.g00050.1.sm.mk, Zpz_sc00650.1.g00080.1.am.mk, Zpz_sc00650.1.g00090.1.sm.mkhc, Zpz_sc00650.1.g00160.1.am.mk, Zpz_sc00650.1.g00170.1.sm.mkhc, Zpz_sc00650.1.g00230.1.sm.mkhc, Zpz_sc00650.1.g00260.1.sm.mkhc, Zpz_sc00650.1.g00280.1.sm.mk, Zpz_sc00650.1.g00300.1.sm.mk, Zpz_sc00650.1.g00310.1.am.mk, Zpz_sc00652.1.g00020.1.sm.mk,
Zpz_sc00652.1.g00030.1.am.mk, Zpz_sc00652.1.g00070.1.sm.mk, Zpz_sc00652.1.g00080.1.sm.mkhc, Zpz_sc00652.1.g00180.1.sm.mk, Zpz_sc00652.1.g00230.1.sm.mkhc, Zpz_sc00652.1.g00260.1.am.mk, Zpz_sc00653.1.g00010.1.am.mk, Zpz_sc00653.1.g00110.1.am.mk, Zpz_sc00653.1.g00120.1.sm.mkhc, Zpz_sc00653.1.g00170.1.sm.mk, Zpz_sc00654.1.g00060.1.sm.mkhc, Zpz_sc00655.1.g00050.1.am.mk, Zpz_sc00655.1.g00060.1.sm.mk, Zpz_sc00655.1.g00070.1.am.mk, Zpz_sc00655.1.g00080.1.sm.mk, Zpz_sc00655.1.g00090.1.am.mk, Zpz_sc00655.1.g00200.1.sm.mk, Zpz_sc00655.1.g00210.1.sm.mkhc, Zpz_sc00656.1.g00020.1.sm.mk, Zpz_sc00656.1.g00050.1.sm.mk, Zpz_sc00657.1.g00030.1.sm.mk, Zpz_sc00657.1.g00090.1.am.mk, Zpz_sc00657.1.g00150.1.sm.mk, Zpz_sc00657.1.g00170.1.am.mk, Zpz_sc00657.1.g00210.1.sm.mkhc,
Zpz_sc00657.1.g00220.1.am.mkhc, Zpz_sc00657.1.g00330.1.sm.mkhc, Zpz_sc00657.1.g00370.1.sm.mkhc, Zpz_sc00657.1.g00380.1.am.mkhc, Zpz_sc00657.1.g00390.1.am.mk, Zpz_sc00658.1.g00110.1.am.mk, Zpz_sc00658.1.g00230.1.sm.mkhc, Zpz_sc00659.1.g00030.1.sm.mkhc, Zpz_sc00659.1.g00070.1.am.mk, Zpz_sc00659.1.g00150.1.sm.mkhc, Zpz_sc00659.1.g00220.1.sm.mk, Zpz_sc00659.1.g00320.1.es.mkhc, Zpz_sc00659.1.g00350.1.am.mk, Zpz_sc00660.1.g00040.1.am.mk, Zpz_sc00660.1.g00080.1.am.mk, Zpz_sc00660.1.g00140.1.sm.mk, Zpz_sc00660.1.g00150.1.sm.mkhc, Zpz_sc00660.1.g00290.1.sm.mkhc, Zpz_sc00660.1.g00300.1.sm.mk, Zpz_sc00661.1.g00050.1.sm.mk, Zpz_sc00661.1.g00080.1.sm.mkhc, Zpz_sc00661.1.g00110.1.am.mkhc, Zpz_sc00661.1.g00240.1.sm.mk, Zpz_sc00661.1.g00270.1.sm.mk, Zpz_sc00661.1.g00290.1.am.mk,
Zpz_sc00661.1.g00310.1.am.mk, Zpz_sc00661.1.g00320.1.sm.mk, Zpz_sc00661.1.g00360.1.sm.mkhc, Zpz_sc00661.1.g00390.1.sm.mkhc, Zpz_sc00661.1.g00410.1.am.mk, Zpz_sc00663.1.g00050.1.sm.mk, Zpz_sc00663.1.g00060.1.sm.mkhc, Zpz_sc00663.1.g00120.1.sm.mkhc, Zpz_sc00663.1.g00160.1.sm.mk, Zpz_sc00663.1.g00170.1.am.mk, Zpz_sc00663.1.g00230.1.sm.mk, Zpz_sc00663.1.g00240.1.sm.mkhc, Zpz_sc00664.1.g00040.1.am.mk, Zpz_sc00665.1.g00080.1.am.mkhc, Zpz_sc00665.1.g00250.1.am.mkhc, Zpz_sc00665.1.g00290.1.sm.mkhc, Zpz_sc00665.1.g00300.1.sm.mkhc, Zpz_sc00666.1.g00100.1.am.mk, Zpz_sc00666.1.g00130.1.am.mkhc, Zpz_sc00666.1.g00170.1.am.mk, Zpz_sc00667.1.g00040.1.sm.mk, Zpz_sc00668.1.g00030.1.sm.mkhc, Zpz_sc00668.1.g00040.1.sm.mk, Zpz_sc00668.1.g00050.1.am.mk, Zpz_sc00668.1.g00070.1.am.mkhc,
Zpz_sc00668.1.g00090.1.sm.mkhc, Zpz_sc00668.1.g00150.1.sm.mkhc, Zpz_sc00669.1.g00030.1.sm.mkhc, Zpz_sc00669.1.g00050.1.es.mkhc, Zpz_sc00669.1.g00120.1.sm.mkhc, Zpz_sc00670.1.g00030.1.sm.mk, Zpz_sc00670.1.g00050.1.sm.mkhc, Zpz_sc00670.1.g00130.1.sm.mkhc, Zpz_sc00670.1.g00180.1.sm.mkhc, Zpz_sc00670.1.g00240.1.sm.mkhc, Zpz_sc00670.1.g00260.1.sm.mkhc, Zpz_sc00671.1.g00030.1.am.mk, Zpz_sc00671.1.g00050.1.am.mk, Zpz_sc00671.1.g00060.1.am.mk, Zpz_sc00671.1.g00070.1.sm.mk, Zpz_sc00671.1.g00080.1.sm.mk, Zpz_sc00671.1.g00130.1.sm.mk, Zpz_sc00671.1.g00140.1.sm.mkhc, Zpz_sc00671.1.g00170.1.sm.mk, Zpz_sc00672.1.g00080.1.am.mk, Zpz_sc00673.1.g00010.1.sm.mk, Zpz_sc00673.1.g00050.1.am.mk, Zpz_sc00673.1.g00150.1.sm.mkhc, Zpz_sc00675.1.g00030.1.am.mk, Zpz_sc00675.1.g00050.1.am.mk,
Zpz_sc00675.1.g00060.1.sm.mkhc, Zpz_sc00675.1.g00180.1.am.mkhc, Zpz_sc00675.1.g00200.1.sm.mk, Zpz_sc00675.1.g00230.1.sm.mkhc, Zpz_sc00676.1.g00030.1.sm.mk, Zpz_sc00676.1.g00050.1.am.mk, Zpz_sc00676.1.g00140.1.am.mk, Zpz_sc00676.1.g00160.1.sm.mkhc, Zpz_sc00677.1.g00010.1.sm.mk, Zpz_sc00677.1.g00120.1.am.mk, Zpz_sc00680.1.g00090.1.sm.mkhc, Zpz_sc00680.1.g00110.1.sm.mkhc, Zpz_sc00680.1.g00140.1.am.mk, Zpz_sc00680.1.g00160.1.sm.mkhc, Zpz_sc00681.1.g00010.1.am.mk, Zpz_sc00682.1.g00100.1.sm.mk, Zpz_sc00683.1.g00010.1.sm.mkhc, Zpz_sc00683.1.g00020.1.sm.mkhc, Zpz_sc00683.1.g00100.1.am.mk, Zpz_sc00685.1.g00110.1.am.mk, Zpz_sc00686.1.g00170.1.am.mk, Zpz_sc00686.1.g00180.1.sm.mk, Zpz_sc00686.1.g00220.1.sm.mkhc, Zpz_sc00686.1.g00280.1.sm.mk, Zpz_sc00686.1.g00320.1.am.mk,
Zpz_sc00686.1.g00330.1.sm.mk, Zpz_sc00686.1.g00360.1.sm.mk, Zpz_sc00687.1.g00010.1.sm.mk, Zpz_sc00687.1.g00070.1.sm.mk, Zpz_sc00687.1.g00150.1.sm.mkhc, Zpz_sc00687.1.g00290.1.am.mkhc, Zpz_sc00687.1.g00340.1.sm.mk, Zpz_sc00687.1.g00350.1.sm.mkhc, Zpz_sc00688.1.g00010.1.sm.mkhc, Zpz_sc00688.1.g00130.1.sm.mkhc, Zpz_sc00688.1.g00150.1.am.mk, Zpz_sc00688.1.g00160.1.sm.mkhc, Zpz_sc00688.1.g00170.1.sm.mkhc, Zpz_sc00689.1.g00020.1.am.mkhc, Zpz_sc00689.1.g00070.1.sm.mk, Zpz_sc00689.1.g00080.1.am.mk, Zpz_sc00690.1.g00030.1.am.mk, Zpz_sc00690.1.g00080.1.am.mk, Zpz_sc00690.1.g00190.1.am.mk, Zpz_sc00690.1.g00200.1.sm.mkhc, Zpz_sc00690.1.g00240.1.sm.mkhc, Zpz_sc00691.1.g00020.1.am.mk, Zpz_sc00691.1.g00030.1.sm.mk, Zpz_sc00691.1.g00050.1.am.mk, Zpz_sc00691.1.g00100.1.sm.mkhc,
Zpz_sc00691.1.g00140.1.sm.mk, Zpz_sc00691.1.g00150.1.am.mk, Zpz_sc00691.1.g00180.1.am.mkhc, Zpz_sc00692.1.g00060.1.am.mkhc, Zpz_sc00692.1.g00090.1.sm.mk, Zpz_sc00692.1.g00110.1.sm.mkhc, Zpz_sc00692.1.g00120.1.sm.mk, Zpz_sc00693.1.g00080.1.sm.mkhc, Zpz_sc00693.1.g00120.1.am.mk, Zpz_sc00694.1.g00010.1.sm.mkhc, Zpz_sc00694.1.g00110.1.sm.mkhc, Zpz_sc00695.1.g00040.1.am.mk, Zpz_sc00695.1.g00090.1.sm.mkhc, Zpz_sc00695.1.g00100.1.sm.mkhc, Zpz_sc00695.1.g00140.1.am.mk, Zpz_sc00695.1.g00180.1.am.mk, Zpz_sc00695.1.g00220.1.sm.mkhc, Zpz_sc00695.1.g00260.1.am.mk, Zpz_sc00696.1.g00010.1.am.mk, Zpz_sc00696.1.g00160.1.am.mk, Zpz_sc00697.1.g00020.1.sm.mk, Zpz_sc00697.1.g00060.1.sm.mk, Zpz_sc00697.1.g00110.1.am.mk, Zpz_sc00697.1.g00160.1.sm.mk, Zpz_sc00697.1.g00170.1.sm.mkhc,
Zpz_sc00697.1.g00200.1.am.mk, Zpz_sc00697.1.g00210.1.am.mk, Zpz_sc00697.1.g00220.1.sm.mk, Zpz_sc00697.1.g00240.1.sm.mkhc, Zpz_sc00697.1.g00260.1.sm.mk, Zpz_sc00697.1.g00290.1.sm.mkhc, Zpz_sc00697.1.g00390.1.sm.mk, Zpz_sc00697.1.g00420.1.sm.mkhc, Zpz_sc00699.1.g00040.1.am.mk, Zpz_sc00699.1.g00050.1.am.mk, Zpz_sc00699.1.g00060.1.sm.mk, Zpz_sc00699.1.g00070.1.am.mk, Zpz_sc00699.1.g00100.1.sm.mk, Zpz_sc00699.1.g00140.1.am.mk, Zpz_sc00699.1.g00150.1.sm.mk, Zpz_sc00699.1.g00220.1.sm.mkhc, Zpz_sc00699.1.g00260.1.am.mkhc, Zpz_sc00699.1.g00270.1.sm.mkhc, Zpz_sc00699.1.g00290.1.am.mk, Zpz_sc00699.1.g00310.1.am.mk, Zpz_sc00699.1.g00420.1.sm.mkhc, Zpz_sc00700.1.g00020.1.am.mkhc, Zpz_sc00700.1.g00030.1.am.mk, Zpz_sc00700.1.g00100.1.sm.mk, Zpz_sc00700.1.g00110.1.am.mk,
Zpz_sc00700.1.g00120.1.am.mk, Zpz_sc00700.1.g00190.1.am.mk, Zpz_sc00700.1.g00210.1.am.mk, Zpz_sc00700.1.g00290.1.am.mk, Zpz_sc00700.1.g00300.1.sm.mk, Zpz_sc00701.1.g00010.1.am.mk, Zpz_sc00702.1.g00060.1.am.mk, Zpz_sc00702.1.g00070.1.sm.mkhc, Zpz_sc00703.1.g00060.1.sm.mk, Zpz_sc00703.1.g00100.1.am.mk, Zpz_sc00703.1.g00110.1.sm.mkhc, Zpz_sc00703.1.g00120.1.sm.mk, Zpz_sc00703.1.g00180.1.sm.mkhc, Zpz_sc00703.1.g00210.1.am.mk, Zpz_sc00703.1.g00250.1.am.mk, Zpz_sc00703.1.g00290.1.es.mkhc, Zpz_sc00704.1.g00060.1.sm.mkhc, Zpz_sc00706.1.g00010.1.am.mk, Zpz_sc00706.1.g00020.1.am.mk, Zpz_sc00706.1.g00080.1.sm.mkhc, Zpz_sc00706.1.g00090.1.am.mk, Zpz_sc00706.1.g00100.1.am.mk, Zpz_sc00706.1.g00120.1.sm.mk, Zpz_sc00706.1.g00160.1.sm.mk, Zpz_sc00706.1.g00190.1.sm.mkhc,
Zpz_sc00706.1.g00220.1.am.mkhc, Zpz_sc00707.1.g00040.1.am.mk, Zpz_sc00707.1.g00060.1.sm.mkhc, Zpz_sc00707.1.g00080.1.sm.mk, Zpz_sc00707.1.g00110.1.am.mk, Zpz_sc00707.1.g00150.1.sm.mkhc, Zpz_sc00707.1.g00240.1.am.mk, Zpz_sc00708.1.g00020.1.sm.mkhc, Zpz_sc00708.1.g00060.1.sm.mk, Zpz_sc00708.1.g00140.1.sm.mk, Zpz_sc00708.1.g00160.1.am.mk, Zpz_sc00709.1.g00050.1.am.mk, Zpz_sc00709.1.g00070.1.am.mk, Zpz_sc00709.1.g00210.1.am.mk, Zpz_sc00709.1.g00230.1.sm.mk, Zpz_sc00709.1.g00240.1.sm.mkhc, Zpz_sc00709.1.g00260.1.sm.mk, Zpz_sc00711.1.g00100.1.sm.mk, Zpz_sc00711.1.g00110.1.am.mk, Zpz_sc00712.1.g00050.1.am.mk, Zpz_sc00712.1.g00060.1.am.mk, Zpz_sc00712.1.g00070.1.sm.mkhc, Zpz_sc00712.1.g00090.1.sm.mk, Zpz_sc00712.1.g00100.1.es.mkhc, Zpz_sc00712.1.g00230.1.sm.mkhc,
Zpz_sc00712.1.g00290.1.sm.mkhc, Zpz_sc00713.1.g00060.1.am.mkhc, Zpz_sc00713.1.g00130.1.am.mk, Zpz_sc00713.1.g00140.1.am.mk, Zpz_sc00713.1.g00260.1.am.mk, Zpz_sc00713.1.g00270.1.am.mk, Zpz_sc00713.1.g00290.1.am.mk, Zpz_sc00714.1.g00010.1.am.mkhc, Zpz_sc00714.1.g00120.1.sm.mk, Zpz_sc00714.1.g00190.1.am.mkhc, Zpz_sc00714.1.g00200.1.am.mk, Zpz_sc00714.1.g00220.1.sm.mkhc, Zpz_sc00714.1.g00250.1.sm.mkhc, Zpz_sc00714.1.g00270.1.sm.mk, Zpz_sc00715.1.g00040.1.sm.mkhc, Zpz_sc00716.1.g00040.1.sm.mk, Zpz_sc00716.1.g00050.1.sm.mkhc, Zpz_sc00716.1.g00070.1.am.mk, Zpz_sc00716.1.g00110.1.sm.mk, Zpz_sc00716.1.g00150.1.sm.mkhc, Zpz_sc00716.1.g00160.1.sm.mkhc, Zpz_sc00717.1.g00030.1.am.mk, Zpz_sc00717.1.g00050.1.am.mk, Zpz_sc00717.1.g00060.1.sm.mkhc, Zpz_sc00717.1.g00090.1.sm.mkhc

Regulon: Zpz_sc01002.1.g00140.1.am.mk targets
